Organism: Homo sapiens

Predicted complexes listed under this subunit:
- [this subunit], LRP12 [hu.MAP3]
- PNLDC1, [this subunit], ALG9 [hu.MAP3]
- POFUT3, [this subunit], LRP12 [hu.MAP3]
- SLC35A2, [this subunit], LRP12 [hu.MAP3]
- POFUT3, [this subunit], ALG9, LRP12 [hu.MAP3]
- ST8SIA3, CD1E, [this subunit], ST8SIA4, GAL3ST1 [hu.MAP2]

Subunit: TMED6